superpathway of pyrimidine deoxyribonucleotides de novo biosynthesis

Organism: Kalanchoe laxiflora
Source: KlaxifloraCyc enzyme list, placed on PMN pathways by enzyme name (computationally predicted pathway/genome database)

Steps:
[UMP biosynthesis I]
1. 2 ATP + L-glutamine + hydrogen carbonate + H2O => L-glutamate + carbamoyl phosphate + 2 ADP + phosphate + 2 H+ (EC 6.3.5.5; CARBPSYN-RXN)
   enzyme: carbamoyl phosphate synthetase, encoded by Kalax.0045s0125, Kalax.0872s0018, Kalax.0032s0149, Kalax.0014s0196, Kalax.0393s0002, Kalax.0394s0008, Kalax.0109s0037, Kalax.0055s0136, Kalax.0210s0043
2. L-aspartate + carbamoyl phosphate => H+ + N-carbamoyl-L-aspartate + phosphate (EC 2.1.3.2; ASPCARBTRANS-RXN)
   enzyme: aspartate carbamoyltransferase, encoded by Kalax.0093s0040
3. H+ + N-carbamoyl-L-aspartate => (S)-dihydroorotate + H2O (EC 3.5.2.3; DIHYDROOROT-RXN)
   enzyme: dihydroorotase, encoded by Kalax.0431s0020, Kalax.0261s0006
4. an electron-transfer quinone + (S)-dihydroorotate [in] => an electron-transfer quinol + orotate [in] (EC 1.3.5.2; DIHYDROOROTATE-DEHYDROGENASE-RXN; location: inner membrane (sensu Gram-negative Bacteria))
   enzyme: dihydroorotate dehydrogenase, encoded by Kalax.0100s0016, Kalax.0308s0037, Kalax.0644s0020
5. 5-phospho-α-D-ribose 1-diphosphate + orotate => orotidine 5'-phosphate + diphosphate (EC 2.4.2.10; OROPRIBTRANS-RXN)
   enzyme: orotate phosphoribosyltransferase, encoded by Kalax.0024s0127, Kalax.0899s0010, Kalax.0090s0053, Kalax.0399s0018
6. orotidine 5'-phosphate + H+ => UMP + CO2 (EC 4.1.1.23; OROTPDECARB-RXN)
   enzyme: orotidine-5'-phosphate decarboxylase, encoded by Kalax.0024s0127, Kalax.0899s0010, Kalax.0090s0053, Kalax.0399s0018
[UTP and CTP de novo biosynthesis]
7. ATP + UMP => ADP + UDP (EC 2.7.4.22, 2.7.4.14; RXN-12002)
   enzyme: UMP kinase, encoded by Kalax.0100s0053, Kalax.0026s0115, Kalax.0118s0054, Kalax.0323s0003, Kalax.0096s0030, Kalax.0131s0005, Kalax.0117s0005, Kalax.1033s0003, Kalax.0596s0034, Kalax.0870s0003, Kalax.1524s0004, Kalax.0091s0063, Kalax.0182s0024, Kalax.0181s0045, Kalax.0210s0052
8. ATP + UDP => ADP + UTP (EC 2.7.4.6; UDPKIN-RXN)
   no enzyme is linked to this step in the database
9. ATP + UTP + L-glutamine + H2O => 2 H+ + ADP + phosphate + CTP + L-glutamate (EC 6.3.4.2; CTPSYN-RXN)
   enzyme: CTP synthetase, encoded by Kalax.0039s0035, Kalax.0512s0003, Kalax.0040s0066, Kalax.0397s0033, Kalax.0472s0008, Kalax.0301s0030
[pyrimidine deoxyribonucleotides de novo biosynthesis I]
10. UDP + a reduced thioredoxin => dUDP + an oxidized thioredoxin + H2O (EC 1.17.4.1; UDPREDUCT-RXN)
   enzyme: ribonucleoside-diphosphate reductase, encoded by Kalax.0032s0140, Kalax.1255s0002, Kalax.0064s0112, Kalax.0016s0092, Kalax.0007s0134, Kalax.0210s0035
11. ATP + dUDP => ADP + dUTP (EC 2.7.4.6; DUDPKIN-RXN)
   no enzyme is linked to this step in the database
12. dUTP + H2O => H+ + dUMP + diphosphate (EC 3.6.1.23, 3.6.1.9; DUTP-PYROP-RXN)
   enzyme: dUTP diphosphatase, encoded by Kalax.0691s0011, Kalax.0302s0036, Kalax.0003s0271
13. a 5,10-methylenetetrahydrofolate + dUMP => dTMP + a 7,8-dihydrofolate (EC 2.1.1.45; THYMIDYLATESYN-RXN)
   enzyme: thymidylate synthase, encoded by Kalax.0044s0012, Kalax.0739s0019
14. ATP + dTMP => ADP + dTDP (EC 2.7.4.12, 2.7.4.13, 2.7.4.9; DTMPKI-RXN)
   enzyme: dTMP kinase, encoded by Kalax.0968s0007, Kalax.0053s0005, Kalax.0004s0225, Kalax.0353s0019, Kalax.0242s0007, Kalax.0007s0141, Kalax.0263s0007, Kalax.0400s0009
15. ATP + dTDP => ADP + dTTP (EC 2.7.4.6; DTDPKIN-RXN)
   no enzyme is linked to this step in the database
16. H2O + CTP => H+ + phosphate + CDP (EC 3.6.1.15; RXN-12195)
   no enzyme is linked to this step in the database
17. CDP + a reduced thioredoxin => dCDP + an oxidized thioredoxin + H2O (EC 1.17.4.1; CDPREDUCT-RXN)
   enzyme: ribonucleoside-diphosphate reductase, encoded by Kalax.0032s0140, Kalax.1255s0002, Kalax.0064s0112, Kalax.0016s0092, Kalax.0007s0134, Kalax.0210s0035
18. ATP + dCDP => ADP + dCTP (EC 2.7.4.6; DCDPKIN-RXN)
   no enzyme is linked to this step in the database

Genes (59): Kalax.0045s0125, Kalax.0872s0018, Kalax.0032s0149, Kalax.0014s0196, Kalax.0393s0002, Kalax.0394s0008, Kalax.0109s0037, Kalax.0055s0136, Kalax.0210s0043, Kalax.0093s0040, Kalax.0431s0020, Kalax.0261s0006, Kalax.0100s0016, Kalax.0308s0037, Kalax.0644s0020, Kalax.0024s0127, Kalax.0899s0010, Kalax.0090s0053, Kalax.0399s0018, Kalax.0100s0053, Kalax.0026s0115, Kalax.0118s0054, Kalax.0323s0003, Kalax.0096s0030, Kalax.0131s0005, Kalax.0117s0005, Kalax.1033s0003, Kalax.0596s0034, Kalax.0870s0003, Kalax.1524s0004, Kalax.0091s0063, Kalax.0182s0024, Kalax.0181s0045, Kalax.0210s0052, Kalax.0039s0035, Kalax.0512s0003, Kalax.0040s0066, Kalax.0397s0033, Kalax.0472s0008, Kalax.0301s0030, Kalax.0032s0140, Kalax.1255s0002, Kalax.0064s0112, Kalax.0016s0092, Kalax.0007s0134, Kalax.0210s0035, Kalax.0691s0011, Kalax.0302s0036, Kalax.0003s0271, Kalax.0044s0012, Kalax.0739s0019, Kalax.0968s0007, Kalax.0053s0005, Kalax.0004s0225, Kalax.0353s0019, Kalax.0242s0007, Kalax.0007s0141, Kalax.0263s0007, Kalax.0400s0009

Identifier: PWY-7211
Pathway class: Pyrimidine Deoxyribonucleotide De Novo Biosynthesis
Sub-pathways: UTP and CTP de novo biosynthesis; UMP biosynthesis I; superpathway of pyrimidine ribonucleotides de novo biosynthesis; pyrimidine deoxyribonucleotides de novo biosynthesis I
Linked pathways: L-glutamine -> L-glutamine biosynthesis I; L-aspartate -> L-aspartate biosynthesis

Summary (from the reference record of this pathway):
General Background Pyrimidine and purine nucleoside triphosphates are the activated precursors of DNA and RNA. The pyrimidine deoxyribonucleoside triphosphate dCTP and dTTP are incorporated into DNA while the ribonucleoside triphosphates CTP and UTP are incorporated into RNA. In addition, their diphosphates form activated derivatives of other molecules, such as UDP-α-D-glucose, CMP-3-deoxy-β-D-manno-octulosonate and dTDP-α-D-fucopyranose, for use in biosynthesis of polysaccharides, glycoproteins and phospholipids [PMID 9576794, 12369616, 16024685, 16669783]. In addition to de novo biosynthesis, salvage pathways reutilize exogenous free bases and nucleosides and some of the resulting pyrimidine nucleotides can enter the de novo biosynthesis pathways (see pyrimidine ribonucleosides salvage I, pyrimidine nucleobases salvage I and pyrimidine deoxyribonucleosides salvage). The de novo biosynthetic pathways consume relatively large amounts of high energy phosphate and reducing power, and thus organisms prefer to use salvage pathways when possible. However, the de novo biosynthetic pathways are necessary when exogenous precursors are limiting. In order to conserve resources, the de novo pathways are regulated both by allosteric enzymes and at the gene expression level. These essential, evolutionarily conserved biosynthetic and salvage pathways are found in both prokaryotes and eukaryotes. The pyrimidine nucleotide de novo biosynthetic pathway derives in part from the central metabolic precursors oxaloacetate and D-ribose 5-phosphate. L-aspartate, a precursor of pyrimidine ribonucleotides, is derived from oxaloacetate, which is generated in the TCA cycle. About This Pathway This superpathway illustrates the universal do novo biosynthetic route for producing pyrimidine ribonucleotides (CDP and UDP), and the most common route in which these ribonucleotides are converted to the deoxyribonucleotides, including the DNA-specific thymine deoxyribonucleoside triphosphate dTTP. This pathway is universal, and is found in archaea, bacteria, fungi, plants and animals. Deoxyribonucleotides are synthesized by reduction of ribonucleotides at the C2' position, which in this pathway is catalyzed by the rate-limiting enzyme EC 1.17.4.1, ribonucleoside-diphosphate reductase. Since this enzyme, which plays a central role in DNA replication and repair, can only perform the reduction of nucleoside-diphosphates, the conversion of the product of de novo biosynthesis, UMP, to a deoxyuridine form requires phosphorylation to UDP followed by reduction to dUDP. Likewise, reduction of the first cytidine-nucleotide that is formed de novo, CTP, to a deoxycytidine form requires dephosphorylation to CDP followed by reduction to dCDP. Formation of the DNA-specific end product dTTP requires reductive methylation of dUMP to dTMP by 5,10-methylenetetrahydropteroyl mono-L-glutamate catalyzed by thymidylate synthase (EC 2.1.1.45). The enzyme only accepts the mono-phosphorylated form dUMP. Thus, the first deoxyuridine nucleotide that is formed, dUDP, needs to be converted to the monophosphate form. This is done in two steps - phosphorylation to dUTP, followed by the removal of a diphosphate group, resulting in dUMP. Once dTMP is formed, two phosphorylations follow to form dTTP. The first step is catalyzed by the highly specific thymidylate kinase, while the second step is catalyzed by the broad substrate range enzyme nucleoside diphosphate kinase. In organisms that contain the enzyme dCTP deaminase (EC 3.5.4.13"), a second route forms dUMP from dCDP. dCDP is phosphorylated to dCTP, followed by deamination to dUTP and hydrolysis to dUMP (see pyrimidine deoxyribonucleotides de novo biosynthesis II).
